MapMan bin: Protein modification > glycosylation > N-linked glycosylation > dolichol-phosphate-linked oligosaccharide precursor assembly > ALG13-ALG14 UDP-N-acetylglucosamine transferase heterodimer > catalytic component ALG13
Species: Brachypodium distachyon
Database: MapMan bin assignment (PLAZA 5.0)
Identifier: 18.1.1.4.2.1
Parent bin: Protein modification > glycosylation > N-linked glycosylation > dolichol-phosphate-linked oligosaccharide precursor assembly > ALG13-ALG14 UDP-N-acetylglucosamine transferase heterodimer

Genes assigned to this bin (2):
- LOC100833191 (UDP-N-acetylglucosamine transferase subunit ALG13 homolog)
- LOC100832454 (UDP-N-acetylglucosamine transferase subunit ALG13 homolog)
